Target: Spty2d1
Organism: Rattus norvegicus (translated from human by orthology)
Evidence: text mining, prediction, high-throughput screens or automatic expansion of pathway diagrams; not curated as such by hand
Identifier: A0A8I6AF29

Text-mined or predicted regulation:
Transcription factors without a cited paper, each regulates transcription of Spty2d1: A0A8I5ZMQ8, Fos, Foxa1, Foxp1, Tfap2c [PAZAR, DoRothEA confidence D]; Ets1 [HOCOMOCO, PAZAR, DoRothEA confidence C]